# Teichoic acid biosynthesis - Pseudazoarcus pumilus
KEGG pathway atw00552
Organism: Pseudazoarcus pumilus (Prokaryotes > Bacteria > Betaproteobacteria > Pseudazoarcus)
Projected from a reference pathway through KEGG orthologs, so not all of it need apply to this organism.
Class: Metabolism > Glycan biosynthesis and metabolism

Reactions:
- di-trans,poly-cis-Undecaprenyl diphosphate => di-trans,poly-cis-Undecaprenyl phosphate. di-trans,poly-cis-Undecaprenyl diphosphate + H2O <=> di-trans,poly-cis-Undecaprenyl phosphate + Orthophosphate (R05627, EC 3.6.1.27). Catalysed by undecaprenyl-diphosphatase: C0099_09030.
- N-Acetyl-alpha-D-glucosaminyl-diphospho-ditrans,octacis-undecaprenol + UDP-N-acetyl-D-mannosamine => N-Acetyl-beta-D-mannosaminyl-(1->4)-N-acetyl-alpha-D-glucosaminyl-diphospho-ditrans,octacis-undecaprenol. UDP-N-acetyl-D-mannosamine + N-Acetyl-alpha-D-glucosaminyl-diphospho-ditrans,octacis-undecaprenol <=> N-Acetyl-beta-D-mannosaminyl-(1->4)-N-acetyl-alpha-D-glucosaminyl-diphospho-ditrans,octacis-undecaprenol + UDP (R06129, EC 2.4.1.187). Catalysed by N-acetylglucosaminyldiphosphoundecaprenol N-acetyl-beta-D-mannosaminyltransferase: C0099_12715.
- CDP-glycerol + 4-O-[(2R)-1-Glycerophospho]-N-acetyl-beta-D-mannosaminyl-(1->4)-N-acetyl-alpha-D-glucosaminyl-diphospho-ditrans,octacis-undecaprenol => PolyGroP-WTA. n CDP-glycerol + 4-O-[(2R)-1-Glycerophospho]-N-acetyl-beta-D-mannosaminyl-(1->4)-N-acetyl-alpha-D-glucosaminyl-diphospho-ditrans,octacis-undecaprenol <=> n CMP + PolyGroP-WTA (R12861, EC 2.7.8.12). Catalysed by CDP-glycerol glycerophosphotransferase: C0099_02405.
- CDP-glycerol + 4-O-[(2R)-1-Glycerophospho]-N-acetyl-beta-D-mannosaminyl-(1->4)-N-acetyl-alpha-D-glucosaminyl-diphospho-ditrans,octacis-undecaprenol => (GlcNAc)1 (Gro)2 (ManNAc)1 (P)2 (PP-Und)1. CDP-glycerol + 4-O-[(2R)-1-Glycerophospho]-N-acetyl-beta-D-mannosaminyl-(1->4)-N-acetyl-alpha-D-glucosaminyl-diphospho-ditrans,octacis-undecaprenol <=> CMP + G13172 (R12868, EC 2.7.8.45). Catalysed by teichoic acid glycerol-phosphate transferase: C0099_11620.
- UDP-D-glucose + 1,2-Diacyl-sn-glycerol => alpha-Glc-DAG. UDP-D-glucose + 1,2-Diacyl-sn-glycerol <=> UDP + alpha-Glc-DAG (R12902, EC 2.4.1.337). Catalysed by 1,2-diacylglycerol 3-alpha-glucosyltransferase: C0099_01725.
